A KEGG organism pathway
Organism: Adlercreutzia hattorii (Prokaryotes > Bacteria > Actinomycetota > Adlercreutzia)
The steps and any description are KEGG's general ones. This genome's genes are matched to them by orthology.

Reactions
  di-trans,poly-cis-Undecaprenyl diphosphate => di-trans,poly-cis-Undecaprenyl phosphate. di-trans,poly-cis-Undecaprenyl diphosphate + H2O <=> di-trans,poly-cis-Undecaprenyl phosphate + Orthophosphate (R05627, EC 3.6.1.27). Catalysed by undecaprenyl-diphosphatase: ADCFC_19390.
  D-Alanine + (DAG)1 (Glc)2 (GlcNAc)1 (Gro)2 (*)1 (P)2 => (Ala)1 (DAG)1 (Glc)2 (GlcNAc)1 (Gro)2 (*)1 (P)2. ATP + D-Alanine + G13185 <=> AMP + Diphosphate + G13186 (R12812, EC 6.1.1.13). Catalysed by D-alanine--poly(phosphoribitol) ligase subunit 1: dltA (ADCFC_16780); membrane protein involved in D-alanine export: dltB (ADCFC_16770); D-alanine transfer protein: ADCFC_16800; D-alanine--poly(phosphoribitol) ligase subunit 2: ADCFC_16760.
  D-Alanine + (DAG)1 (Gal)2 (Glc)1 (Gro)2 (*)1 (P)2 => (Ala)1 (DAG)1 (Gal)2 (Glc)1 (Gro)2 (*)1 (P)2. ATP + D-Alanine + G13192 <=> AMP + Diphosphate + G13193 (R12904, EC 6.1.1.13). Catalysed by D-alanine--poly(phosphoribitol) ligase subunit 1: dltA; membrane protein involved in D-alanine export: dltB; D-alanine transfer protein: ADCFC_16800; D-alanine--poly(phosphoribitol) ligase subunit 2: ADCFC_16760.
  UDP-N-acetyl-D-glucosamine + di-trans,poly-cis-Undecaprenyl phosphate => N-Acetyl-alpha-D-glucosaminyl-diphospho-ditrans,octacis-undecaprenol. UDP-N-acetyl-D-glucosamine + di-trans,poly-cis-Undecaprenyl phosphate <=> N-Acetyl-alpha-D-glucosaminyl-diphospho-ditrans,octacis-undecaprenol + UMP (R12859, EC 2.7.8.33). Catalysed by UDP-GlcNAc:undecaprenyl-phosphate/decaprenyl-phosphate GlcNAc-1-phosphate transferase: ADCFC_17310.
  D-Alanine + alpha-Glycosylated WTA => (Ala)1 (Glc)1 (GlcNAc)1 (Gro)2 (ManNAc)1 (*)1 (P)2 (PP-Und)1. ATP + D-Alanine + alpha-Glycosylated WTA <=> AMP + Diphosphate + G13180 (R12863, EC 6.1.1.13). Catalysed by D-alanine--poly(phosphoribitol) ligase subunit 1: dltA; membrane protein involved in D-alanine export: dltB; D-alanine transfer protein: ADCFC_16800; D-alanine--poly(phosphoribitol) ligase subunit 2: ADCFC_16760.
  D-Alanine + beta-Glycosylated WTA => (Ala)1 (Glc)1 (GlcNAc)1 (Gro)1 (ManNAc)1 (Rib-ol)2 (*)1 (P)3 (PP-Und)1. ATP + D-Alanine + beta-Glycosylated WTA <=> AMP + Diphosphate + G13171 (R12867, EC 6.1.1.13). Catalysed by D-alanine--poly(phosphoribitol) ligase subunit 1: dltA; membrane protein involved in D-alanine export: dltB; D-alanine transfer protein: ADCFC_16800; D-alanine--poly(phosphoribitol) ligase subunit 2: ADCFC_16760.
  D-Alanine + alpha-O-GlcNAcylated WTA => (Ala)1 (GlcNAc)2 (Gro)2 (ManNAc)1 (Rib-ol)1 (*)1 (P)3 (PP-Und)1. ATP + D-Alanine + alpha-O-GlcNAcylated WTA <=> AMP + Diphosphate + G13175 (R12871, EC 6.1.1.13). Catalysed by D-alanine--poly(phosphoribitol) ligase subunit 1: dltA; membrane protein involved in D-alanine export: dltB; D-alanine transfer protein: ADCFC_16800; D-alanine--poly(phosphoribitol) ligase subunit 2: ADCFC_16760.
  D-Alanine + beta-O-GlcNAcylated WTA => (Ala)1 (GlcNAc)2 (Gro)2 (ManNAc)1 (Rib-ol)1 (*)1 (P)3 (PP-Und)1. ATP + D-Alanine + beta-O-GlcNAcylated WTA <=> AMP + Diphosphate + G13177 (R12873, EC 6.1.1.13). Catalysed by D-alanine--poly(phosphoribitol) ligase subunit 1: dltA; membrane protein involved in D-alanine export: dltB; D-alanine transfer protein: ADCFC_16800; D-alanine--poly(phosphoribitol) ligase subunit 2: ADCFC_16760.
  D-Alanine + (GlcNAc)2 (Gro)2 (ManNAc)1 (Rib-ol)1 (*)1 (P)3 (PP-Und)1 => (Ala)1 (GlcNAc)2 (Gro)2 (ManNAc)1 (Rib-ol)1 (*)1 (P)3 (PP-Und)1. ATP + D-Alanine + G13178 <=> AMP + Diphosphate + G13179 (R12875, EC 6.1.1.13). Catalysed by D-alanine--poly(phosphoribitol) ligase subunit 1: dltA; membrane protein involved in D-alanine export: dltB; D-alanine transfer protein: ADCFC_16800; D-alanine--poly(phosphoribitol) ligase subunit 2: ADCFC_16760.
  UDP-D-glucose + 1,2-Diacyl-sn-glycerol => beta-Glc-DAG. UDP-D-glucose + 1,2-Diacyl-sn-glycerol <=> UDP + beta-Glc-DAG (R12898, EC 2.4.1.315). Catalysed by processive 1,2-diacylglycerol beta-glucosyltransferase: gatB (ADCFC_14620).
  UDP-D-glucose + beta-Glc-DAG => Glc2-DAG. UDP-D-glucose + beta-Glc-DAG <=> UDP + Glc2-DAG (R12899, EC 2.4.1.315). Catalysed by processive 1,2-diacylglycerol beta-glucosyltransferase: gatB.

Other genes on the map
  ADCFC_18640: hypothetical protein [K01005; EC 2.7.8.-]
  ADCFC_22640: hypothetical protein [K01005; EC 2.7.8.-]

This pathway is Teichoic acid biosynthesis - Adlercreutzia hattorii.
KEGG pathway ahat00552
Class: Metabolism > Glycan biosynthesis and metabolism

Teichoic acids (TAs) are a class of cell surface glycopolymers found in the cell wall of Gram-positive bacteria. They are anionic polymers consisting of glycerol phosphate (GroP) or ribitol phosphate (RboP) repeat units linked by phosphodiester bonds. There are two types of teichoic acids: wall teichoic acid (WTA), which is attached to peptidoglycan by a disaccharide linkage unit, and lipoteichoic acid (LTA), which is attached to the plasma membrane by the Glc-DAG anchor. The repat units of both WTA and LTA may further be modified by glycosyl residues and/or D-alanine esters, generating structural variations.
